# Glycerophospholipid metabolism - Candidatus Liberibacter asiaticus psy62
KEGG pathway las00564
Organism: Candidatus Liberibacter asiaticus psy62 (Prokaryotes > Bacteria > Alphaproteobacteria > Liberibacter)
Projected from a reference pathway through KEGG orthologs, so not all of it need apply to this organism.
Class: Metabolism > Lipid metabolism

Phosphatidylethanolamine (PE) biosynthesis, PA => PS => PE (module M00093, complete in this genome):
1) Phosphatidate => CDP-diacylglycerol. CTP + Phosphatidate <=> Diphosphate + CDP-diacylglycerol (R01799, EC 2.7.7.41). Catalysed by phosphatidate cytidylyltransferase: cdsA (CLIBASIA_03325).
2) CDP-diacylglycerol => Phosphatidylserine. CDP-diacylglycerol + L-Serine <=> CMP + Phosphatidylserine (R01800, EC 2.7.8.8). Catalysed by CDP-diacylglycerol---serine O-phosphatidyltransferase: pssA (CLIBASIA_02325).
3) Phosphatidylserine => Phosphatidylethanolamine. Phosphatidylserine <=> Phosphatidylethanolamine + CO2 (R02055, EC 4.1.1.65). Catalysed by phosphatidylserine decarboxylase: psd (CLIBASIA_02320).

Further reactions:
- sn-Glycerol 3-phosphate <=> Glycerone phosphate. sn-Glycerol 3-phosphate + NAD+ <=> Glycerone phosphate + NADH + H+ (R00842, EC 1.1.1.94). Catalysed by glycerol-3-phosphate dehydrogenase (NAD(P)+): gpsA (CLIBASIA_04705).
- 1-Acyl-sn-glycerol 3-phosphate => Phosphatidate. Phosphatidate + CoA <=> 1-Acyl-sn-glycerol 3-phosphate + Acyl-CoA (R02241, EC 2.3.1.51). Catalysed by 1-acyl-sn-glycerol-3-phosphate acyltransferase: plsC (CLIBASIA_02335).
- sn-Glycerol 3-phosphate <=> Glycerone phosphate. sn-Glycerol 3-phosphate + NADP+ <=> Glycerone phosphate + NADPH + H+ (R00844, EC 1.1.1.94). Catalysed by glycerol-3-phosphate dehydrogenase (NAD(P)+): gpsA.
- sn-Glycerol 3-phosphate => 1-Acyl-sn-glycerol 3-phosphate. Acyl phosphate + sn-Glycerol 3-phosphate <=> 1-Acyl-sn-glycerol 3-phosphate + Orthophosphate (R12241, EC 2.3.1.275). Catalysed by acyl phosphate:glycerol-3-phosphate acyltransferase: CLIBASIA_00935.
- CDP-diacylglycerol + Phosphatidylglycerol => Cardiolipin. Phosphatidylglycerol + CDP-diacylglycerol <=> Cardiolipin + CMP (R02030, EC 2.7.8.41). Catalysed by cardiolipin synthase (CMP-forming): pgsA (CLIBASIA_02435).
- CDP-diacylglycerol => Phosphatidylcholine. CDP-diacylglycerol + Choline <=> CMP + Phosphatidylcholine (R05794, EC 2.7.8.24). Catalysed by phosphatidylcholine synthase: CLIBASIA_03680.

Modules complete in this genome:
- Phosphatidylethanolamine (PE) biosynthesis, PA => PS => PE (M00093)
